One subsystem of Gut microbiome atlas model msp_1435, a genome-scale metabolic model of unclassified Clostridiales 2 (metagenomic species pangenome msp_1435): 8 reactions.
The model file names no subsystems; reactions are grouped by the subsystem or pathway that their identifiers have in BiGG, VMH, KEGG or MetaCyc, so a group may be only a fragment of its pathway.

- NADP + CoA + 3-Oxopropanoate → NADPH + H+ + Malonyl-CoA in the cytosol. 3-Oxopropanoate:NADP+ oxidoreductase (decarboxylating, (EC 1.2.1.18), no gene assigned.
- NADH + H+ + 2-Oxobutyrate → NAD + 2-Hydroxybutyrate in the cytosol. 2-Hydroxybutyrate:NAD+ oxidoreductase (EC 1.1.1.27), no gene assigned.
- NADH + H+ + L-Lactaldehyde → NAD + 1,2-Propanediol in the cytosol. Propane-1,2-diol:NAD+ oxidoreductase (EC 1.1.1.77), no gene assigned.
- NAD + CoA + 3-Oxo-2-methylpropanoate → NADH + H+ + L-methylmalonyl-CoA in the cytosol. 3-Oxopropanoate:NAD+ oxidoreductase (decarboxylating, (EC 1.2.1.18), no gene assigned.
- CoA + 2-Oxobutyrate → Formate + Propionyl-CoA in the cytosol. Acetyl-CoA:formate C-acetyltransferase (EC 2.3.1.54), no gene assigned.
- Phosphate + H+ + Propionyl-CoA ⇌ CoA + Propionyl phosphate in the cytosol. acetyl-CoA:phosphate acetyltransferase (EC 2.3.1.8), no gene assigned.
- ADP + Propionyl phosphate → ATP + H+ + Propionate in the cytosol. ATP:acetate phosphotransferase (EC 2.7.2.1, 2.7.2.15), no gene assigned.
- CoA + 2-Oxobutyrate + 2 Oxidizedferredoxin ⇌ CO2 + 2 H+ + Propionyl-CoA + 2 Reducedferredoxin in the cytosol. 2-oxobutanoate:ferredoxin 2-oxidoreductase (CoA-propanoylating) (EC 1.2.7.1, 1.2.7.2), no gene assigned.

Subsystem: Propanoate metabolism